One subsystem of Merdicola_faecigallinarum_corn_gapFilled_adapted (ParkinsonLab/Chicken_microbiome), a genome-scale metabolic model of Candidatus Merdicola faecigallinarum: 20 reactions and 18 genes.

1. L-Tyrosine:tRNA(Tyr) ligase (AMP-forming), EC 6.1.1.1
   ATP + L-Tyrosine + tRNA(Tyr) ⇌ PPi + H+ + AMP + L-Tyrosyl-tRNA(Tyr)  (cytosol)
   Genes: k141_246_11200_10007 or k141_252_12129_10996

2. L-Alanine:tRNA(Ala) ligase (AMP-forming), EC 6.1.1.7
   ATP + L-Alanine + tRNA(Ala) ⇌ PPi + H+ + AMP + L-Alanyl-tRNA  (cytosol)
   Genes: k141_221_3228_1498

3. L-Arginine:tRNA(Arg) ligase (AMP-forming), EC 6.1.1.19
   ATP + L-Arginine + tRNA(Arg) ⇌ PPi + H+ + AMP + L-Arginyl-tRNA  (cytosol)
   Genes: k141_181_14255_12636

4. L-Asparagine:tRNA(Asn) ligase (AMP-forming), EC 6.1.1.22
   ATP + L-Asparagine + tRNA(Asn) ⇌ PPi + H+ + AMP + Asn-tRNA(Asn)  (cytosol)

5. L-Cysteine:tRNA(Cys) ligase (AMP-forming), EC 6.1.1.16
   ATP + L-Cysteine + tRNA(Cys) ⇌ PPi + H+ + AMP + L-Cysteinyl-tRNA(Cys)  (cytosol)

6. L-Glutamine:tRNA(Gln) ligase (AMP-forming), EC 6.1.1.18
   ATP + L-Glutamine + tRNA(Gln) ⇌ PPi + H+ + AMP + Gln-tRNA(Gln)  (cytosol)

7. Glycine:tRNA(Gly) ligase (AMP-forming), EC 6.1.1.14
   ATP + Glycine + tRNA(Gly) → PPi + H+ + AMP + Glycyl-tRNA(Gly)  (cytosol)
   Genes: k141_206_20843_22213

8. L-Histidine:tRNA(His) ligase (AMP-forming), EC 6.1.1.21
   ATP + L-Histidine + tRNA(His) ⇌ PPi + H+ + AMP + L-Histidyl-tRNA(His)  (cytosol)
   Genes: k141_253_1325_63

9. L-Isoleucine:tRNA(Ile) ligase (AMP-forming), EC 6.1.1.5
   ATP + L-Isoleucine + tRNA(Ile) → PPi + H+ + AMP + L-Isoleucyl-tRNA(Ile)  (cytosol)
   Genes: k141_225_24364_21320 or k141_252_25809_28409

10. L-Leucine:tRNA(Leu) ligase (AMP-forming), EC 6.1.1.4
   ATP + L-Leucine + tRNA(Leu) ⇌ PPi + H+ + AMP + L-Leucyl-tRNA  (cytosol)
   Genes: k141_190_15970_13523

11. L-Methionine:tRNAMet ligase (AMP-forming), EC 6.1.1.10
   ATP + L-Methionine + tRNA(Met) ⇌ PPi + H+ + AMP + L-Methionyl-tRNA  (cytosol)
   Genes: k141_191_2837_4390

12. L-Phenylalanine:tRNA(Ala) ligase (AMP-forming), EC 6.1.1.20
   ATP + L-Phenylalanine + tRNA(Phe) ⇌ PPi + H+ + AMP + L-Phenylalanyl-tRNA(Phe)  (cytosol)
   Genes: k141_134_9488_8472 and k141_134_8273_5871

13. L-Proline:tRNA(Pro) ligase (AMP-forming), EC 6.1.1.15
   ATP + L-Proline + tRNA(Pro) ⇌ PPi + 2 H+ + AMP + L-Prolyl-tRNA(Pro)  (cytosol)
   Genes: k141_240_7608_6184

14. L-Serine:tRNA(Ser) ligase (AMP-forming), EC 6.1.1.11
   ATP + L-Serine + tRNA(Ser) ⇌ PPi + 2 H+ + AMP + L-Seryl-tRNA(Ser)  (cytosol)

15. L-Threonine:tRNA(Thr) ligase (AMP-forming), EC 6.1.1.3
   ATP + L-Threonine + tRNA(Thr) ⇌ PPi + 2 H+ + AMP + L-Threonyl-tRNA(Thr)  (cytosol)
   Genes: k141_193_10459_12357

16. L-Tryptophan -tRNA(Trp) ligase (AMP-forming), EC 6.1.1.2
   ATP + L-Tryptophan + tRNA(Trp) → PPi + H+ + AMP + L-Tryptophanyl-tRNA(Trp)  (cytosol)
   Genes: k141_125_17719_18702

17. L-Valine:tRNAVal ligase (AMP-forming), EC 6.1.1.9
   ATP + L-Valine + tRNA(Val) ⇌ PPi + H+ + AMP + L-Valyl-tRNA(Val)  (cytosol)
   Genes: k141_225_24364_21320 or k141_252_25809_28409

18. L-Aspartate:tRNA(Asp) ligase (AMP-forming), EC 6.1.1.23
   ATP + L-Aspartate + tRNA(Asp) ⇌ PPi + H+ + AMP + L-Aspartyl-tRNA(Asp)  (cytosol)
   Genes: k141_249_2492_4243

19. L-Glutamate:tRNA(Glu) ligase (AMP-forming), EC 6.1.1.17
   ATP + L-Glutamate + tRNA-Glu → PPi + H+ + AMP + L-Glutamyl-tRNA-Glu  (cytosol)
   Genes: k141_128_790_2349

20. Lysyl-tRNA synthetase, EC 6.1.1.6
   ATP + L-Lysine + tRNA(Lys) ⇌ PPi + H+ + AMP + L-Lysine-tRNA (Lys)  (cytosol)
   Genes: k141_132_1472_9

Genes: k141_246_11200_10007, k141_252_12129_10996, k141_221_3228_1498, k141_181_14255_12636, k141_206_20843_22213, k141_253_1325_63, k141_225_24364_21320, k141_252_25809_28409, k141_190_15970_13523, k141_191_2837_4390, k141_134_9488_8472, k141_134_8273_5871, k141_240_7608_6184, k141_193_10459_12357, k141_125_17719_18702, k141_249_2492_4243, k141_128_790_2349, k141_132_1472_9

Subsystem: tRNA charging